Organism: Rattus norvegicus (translated from human by orthology)

Regulation collected from pathway and interaction resources:
- A6HRX7 acts on [this gene product] [CellChatDB, Cellinker; PMID 29192197]
- A6HRY0 acts on [this gene product] [CellChatDB, Cellinker; PMID 27485575]
- Ascl1 (Achaete-scute homolog 1) induces transcription of [this gene product] [ExTRI, TRRUST, DoRothEA confidence D; PMID 20124469]
- Transcription factors without a cited paper, each induces transcription of [this gene product]: Ets1 [TFactS]
- Binding partners, no direction known: Chrnb4 [HINT, HPRD; PMID 31488329, 1689727, 1725184]

Target: Chrna3
Identifier: Q6PW51